# Tyrosine metabolism - Jatrophihabitans sp. GAS493
KEGG pathway jat00350
Organism: Jatrophihabitans sp. GAS493 (Prokaryotes > Bacteria > Actinomycetota > Jatrophihabitans)
The steps and any description are KEGG's general ones. This genome's genes are matched to them by orthology.
Only part of this genome's gene assignments is listed here.
Class: Metabolism > Amino acid metabolism

Reactions:
Homogentisate => 4-Maleylacetoacetate. Homogentisate + Oxygen <=> 4-Maleylacetoacetate (R02519, EC 1.13.11.5). Catalysed by homogentisate 1,2-dioxygenase: SAMN05892883_1276.
Tyramine => 4-Hydroxyphenylacetaldehyde. Tyramine + H2O + Oxygen <=> 4-Hydroxyphenylacetaldehyde + Ammonia + Hydrogen peroxide (R02382, EC 1.4.3.21). Catalysed by primary-amine oxidase: SAMN05892883_3983.
Dopamine => 3,4-Dihydroxyphenylacetaldehyde. Dopamine + H2O + Oxygen <=> 3,4-Dihydroxyphenylacetaldehyde + Ammonia + Hydrogen peroxide (R04300, EC 1.4.3.21). Catalysed by primary-amine oxidase: SAMN05892883_3983.
